UDP-α-D-galacturonate biosynthesis I (from UDP-D-glucuronate)

Organism: Eutrema salsugineum
Source: EsalsugineumCyc enzyme list, placed on PMN pathways by enzyme name (computationally predicted pathway/genome database)

Identifier: PWY-4861
Synonyms: UDP-galacturonic acid biosynthesis; UDP-GalA biosynthesis; UDP-D-galacturonate biosynthesis I (from UDP-D-glucuronate)
Pathway class: UDP-sugar Biosynthesis
Part of: UDP-sugars interconversion
Evidence in the reference record: computational

Summary (from the reference record of this pathway):
General Information: Galacturonate (GalA) is a major sugar residue of plant polysaccharides and a minor component of some plant arabinogalactan proteins [PMID 8727785]. GalA is also found in various cell-surface polysaccharides of different Gram-negative and Gram-positive bacteria (for review, see [PMID 15563616]). The incorporation of GalA into those polysaccharides is performed by transfer of the GalA residue from its activated nucleotide-sugar form: UDP-α-D-galacturonate (UDP-GalA). This nucleotide sugar is formed through the conversion of UDP-α-D-glucuronate (UDP-GlcA) to UDP-GalA by a nucleotide-sugar 4-epimerase. For some plants, the UDP-α-D-glucuronate biosynthesis (from myo-inositol) leading to the formation of UDP-GlcA from myo-inositol was shown to be a major source of UDP-GalA. However, myo-inositol is not always a quantitatively important source of carbon for cell wall uronide and pentose units.

Reaction steps:
1. UDP-α-D-glucuronate => UDP-α-D-galacturonate (EC 5.1.3.6; UDP-GLUCURONATE-4-EPIMERASE-RXN)
   enzyme: UDP-glucuronate 4-epimerase, encoded by THHALV10002521M.G, THHALV10028667M.G, THHALV10028672M.G, THHALV10025193M.G, THHALV10001454M.G

Genes (5): THHALV10002521M.G, THHALV10028667M.G, THHALV10028672M.G, THHALV10025193M.G, THHALV10001454M.G
